EMBL GEMs Stappia stellulata DSM 5886: Valine, leucine, and isoleucine metabolism
Organism: Stappia stellulata DSM 5886
20 reactions and 25 genes.
The model file names no subsystems; reactions are grouped by the subsystem or pathway that their identifiers have in BiGG, VMH, KEGG or MetaCyc, so a group may be only a fragment of its pathway.

1. 3-hydroxyisobutyryl-CoA hydrolase, EC 3.1.2.4
   H2O + (S)-3-Hydroxyisobutyryl-CoA => CoA + H+ + 3-Hydroxy-2-methylpropanoate  (cytosol)

2. 3-hydroxyisobutyrate dehydrogenase, EC 1.1.1.35
   NAD+ + 3-Hydroxy-2-methylpropanoate => H+ + NADH + (S)-Methylmalonate semialdehyde  (cytosol)
   Genes: WP_029056838.1

3. Acetolactate synthase, EC 2.2.1.6
   H+ + 2 Pyruvate => (S)-2-Acetolactate + CO2  (cytosol)
   Genes: WP_029058157.1 or (WP_029058948.1 and WP_029058949.1)

4. Ketol-acid reductoisomerase (2,3-dihydroxy-3-methylbutanoate), EC 1.1.1.86
   (R)-2,3-Dihydroxy-3-methylbutanoate + NADP+ <=> (S)-2-Acetolactate + H+ + NADPH  (cytosol)
   Genes: WP_029058935.1

5. Acyl CoA dehydrogenase  isobutyryl CoA, EC 1.3.99.2
   O2 + 2 Isobutyryl-CoA => 2 H2O + 2 2-Methylprop-2-enoyl-CoA  (cytosol)
   Genes: WP_029058626.1

6. Dihydroxy-acid dehydratase (2,3-dihydroxy-3-methylbutanoate), EC 4.2.1.9
   (R)-2,3-Dihydroxy-3-methylbutanoate => 3-Methyl-2-oxobutanoate + H2O  (cytosol)
   Genes: WP_029059519.1 or WP_029059594.1 or WP_029059772.1

7. 2-isopropylmalate synthase, EC 2.3.3.13
   3-Methyl-2-oxobutanoate + Acetyl-CoA + H2O => 3-Carboxy-3-hydroxy-4-methylpentanoate + CoA + H+  (cytosol)
   Genes: WP_029057387.1 or WP_029058947.1

8. 2-isopropylmalate hydratase, EC 4.2.1.33
   2-Isopropylmaleate + H2O <=> 3-Carboxy-3-hydroxy-4-methylpentanoate  (cytosol)
   Genes: WP_029058062.1 or (WP_029057963.1 and WP_029058062.1) or (WP_029058062.1 and WP_029059903.1) or (WP_029059903.1 and WP_029059904.1) or (WP_037545204.1 and WP_037545207.1)

9. Valine dehydrogenase, EC 1.4.1.23, 1.4.1.9
   H2O + NAD+ + L-Valine <=> 3-Methyl-2-oxobutanoate + H+ + NADH + Ammonium  (cytosol)
   Genes: WP_037547004.1

10. Valine transaminase, EC 2.6.1.6
   2-Oxoglutarate + L-Valine <=> 3-Methyl-2-oxobutanoate + L-Glutamate  (cytosol)
   Genes: WP_029059079.1

11. Isoleucine transaminase, EC 2.6.1.42
   2-Oxoglutarate + L-Isoleucine <=> (S)-3-Methyl-2-oxopentanoate + L-Glutamate  (cytosol)
   Genes: WP_029059079.1

12. Leucine transaminase (irreversible), EC 2.6.1.67
   4-Methyl-2-oxopentanoate + L-Glutamate => 2-Oxoglutarate + L-Leucine  (cytosol)
   Genes: WP_029059079.1

13. L leucine dehydrogenase, EC 1.4.1.9
   H2O + L-Leucine + NAD+ <=> 4-Methyl-2-oxopentanoate + H+ + NADH + Ammonium  (cytosol)
   Genes: WP_037547004.1

14. 3-isopropylmalate dehydrogenase, EC 1.1.1.85
   3-Carboxy-2-hydroxy-4-methylpentanoate + NAD+ => 3-Carboxy-4-methyl-2-oxopentanoate + H+ + NADH  (cytosol)
   Genes: WP_029058090.1 or WP_037545183.1

15. 2-Oxo-4-methyl-3-carboxypentanoate decarboxylation, EC 1.1.1.85
   3-Carboxy-4-methyl-2-oxopentanoate + H+ => 4-Methyl-2-oxopentanoate + CO2  (cytosol)
   Genes: WP_037545183.1 (can also be spontaneous)

16. 3-isopropylmalate dehydratase, EC 4.2.1.33
   3-Carboxy-2-hydroxy-4-methylpentanoate <=> 2-Isopropylmaleate + H2O  (cytosol)
   Genes: WP_029058062.1 or (WP_029057963.1 and WP_029058062.1) or (WP_029058062.1 and WP_029059903.1) or (WP_029059903.1 and WP_029059904.1) or (WP_037545204.1 and WP_037545207.1)

17. L-threonine deaminase, EC 4.3.1.19
   L-Threonine => 2-Oxobutanoate + Ammonium  (cytosol)
   Genes: WP_029056831.1 or WP_029058476.1 or WP_029058899.1 or WP_029059186.1

18. 2-aceto-2-hydroxybutanoate synthase, EC 2.2.1.6
   2-Oxobutanoate + H+ + Pyruvate => (S)-2-Aceto-2-hydroxybutanoate + CO2  (cytosol)
   Genes: WP_029058948.1 and WP_029058949.1

19. Ketol-acid reductoisomerase (2-Acetolactate), EC 1.1.1.86
   (S)-2-Aceto-2-hydroxybutanoate + H+ + NADPH <=> (R)-2,3-Dihydroxy-3-methylpentanoate + NADP+  (cytosol)
   Genes: WP_029058935.1

20. Dihydroxy-acid dehydratase (2,3-dihydroxy-3-methylpentanoate), EC 4.2.1.9
   (R)-2,3-Dihydroxy-3-methylpentanoate => (S)-3-Methyl-2-oxopentanoate + H2O  (cytosol)
   Genes: WP_029059519.1 or WP_029059594.1 or WP_029059772.1

Genes: WP_029058948.1, WP_029058949.1, WP_029058157.1, WP_029058626.1, WP_029059519.1, WP_029059594.1, WP_029059772.1, WP_029056838.1, WP_029059079.1, WP_029058090.1, WP_037545183.1, WP_029058062.1, WP_029057963.1, WP_029059903.1, WP_029059904.1, WP_037545204.1, WP_037545207.1, WP_029057387.1, WP_029058947.1, WP_029058935.1, WP_037547004.1, WP_029056831.1, WP_029058476.1, WP_029058899.1, WP_029059186.1